A KEGG organism pathway
Organism: Dyella telluris (Prokaryotes > Bacteria > other Gammaproteobacteria > Dyella)
The steps and any description are KEGG's general ones. This genome's genes are matched to them by orthology.

## Genes
  H8F01_03990: peptidylprolyl isomerase [K03767; EC 5.2.1.8]

Name of this pathway: Viral life cycle - HIV-1 - Dyella telluris
KEGG pathway dtl03250
Class: Genetic Information Processing > Information processing in viruses
